Chondroitin sulfate biosynthesis in Ifrita kowaldi

Class: Glycan metabolism. Proteins placed by automatic annotation (unreviewed entries).

Member: protein xylosyltransferase (EC 2.4.2.26). Genes: Xylt2 (IFRKOW_R00684, A0A7K6P361), Xylt1 (IFRKOW_R02699, A0A7K6PP92)
  L-seryl-[protein] + UDP-alpha-D-xylose = 3-O-(beta-D-xylosyl)-L-seryl-[protein] + UDP + H(+) [RHEA:50192]
